N-acetylneuraminate degradation in Parablautia intestinalis

Class: Amino-sugar metabolism. Proteins placed by automatic annotation (unreviewed entries).

Sub-pathway: D-fructose 6-phosphate from N-acetylneuraminate
Step 5 of 5: glucosamine-6-phosphate deaminase (EC 3.5.99.6). Genes: nagB (D7V94_06190, A0A3A9ANN6)
  alpha-D-glucosamine 6-phosphate + H2O = beta-D-fructose 6-phosphate + NH4(+) [RHEA:12172]
